Organism: Glycocaulis alkaliphilus 6B-8, genome GCF_004000605.1 (Alphaproteobacteria); 8 of 12 orthologous groups of one pathway present.

- MetL1, Aspartate kinase (COG0527; EC 2.7.2.4): X907_RS01505 (WP_127565299.1, 593 aa), X907_RS03415 (WP_127565644.1, 857 aa), X907_RS11975 (WP_127568310.1, 401 aa)
  L-aspartate + ATP = 4-phospho-L-aspartate + ADP
- Asd, Aspartate-semialdehyde dehydrogenase (COG0136; EC 1.2.1.11): X907_RS00130 (WP_127565049.1, 341 aa)
  L-aspartate 4-semialdehyde + phosphate + NADP(+) = 4-phospho-L-aspartate + NADPH + H(+)
- DapA, 4-hydroxy-tetrahydrodipicolinate synthase (COG0329; EC 4.3.3.7): X907_RS08410 (WP_127567018.1, 290 aa)
  L-aspartate 4-semialdehyde + pyruvate = (2S,4S)-4-hydroxy-2,3,4,5-tetrahydrodipicolinate + H2O + H(+)
- DapB, 4-hydroxy-tetrahydrodipicolinate reductase (COG0289; EC 1.17.1.8): X907_RS00705 (WP_233352441.1, 276 aa)
  (1) (S)-2,3,4,5-tetrahydrodipicolinate + NAD(+) + H2O = (2S,4S)-4-hydroxy-2,3,4,5-tetrahydrodipicolinate + NADH + H(+). (2) (S)-2,3,4,5-tetrahydrodipicolinate + NADP(+) + H2O = (2S,4S)-4-hydroxy-2,3,4,5-tetrahydrodipicolinate + NADPH + H(+)
- DapD, Tetrahydrodipicolinate N-succinyltransferase (COG2171; EC 2.3.1.117): X907_RS12205 (WP_127568397.1, 279 aa)
  (S)-2,3,4,5-tetrahydrodipicolinate + succinyl-CoA + H2O = (S)-2-succinylamino-6-oxoheptanedioate + CoA
- DapF, Diaminopimelate epimerase (COG0253; EC 5.1.1.7): X907_RS00035 (WP_233352425.1, 274 aa)
  (2S,6S)-2,6-diaminopimelate = meso-2,6-diaminopimelate
- LysA, Diaminopimelate decarboxylase (COG0019; EC 4.1.1.20): X907_RS03415 (WP_127565644.1, 857 aa), X907_RS04770 (WP_127565884.1, 416 aa)
  meso-2,6-diaminopimelate + H(+) = L-lysine + CO2
- LysX, LysW-2-aminoadipate ligase (COG0189; EC 6.3.2.43): X907_RS00950 (WP_127565198.1, 298 aa), X907_RS03175 (WP_127565602.1, 491 aa), X907_RS13550 (WP_127568883.1, 317 aa)
  [amino-group carrier protein]-C-terminal-L-glutamate + L-2-aminoadipate + ATP = [amino-group carrier protein]-C-terminal-N-(1,4-dicarboxybutan-1-yl)-L-glutamine + ADP + phosphate + H(+)
Not found in this genome: AbgB (COG1473), ARO8 (COG1167), Lys2b (COG3320), Saccharopine reductase (COG1748)

Pathway or system: Lysine biosynthesis.
